MapMan bin: protein > degradation > cysteine protease;protein > targeting > secretory pathway
Species: Chlamydomonas reinhardtii
Database: MapMan bin assignment (MapMan 3, JGI v5.5)
Parent bin: protein > degradation > cysteine protease;protein > targeting
Child terms with annotated genes: protein > degradation > cysteine protease;protein > targeting > secretory pathway > vacuole (1)

protein > degradation > cysteine protease;protein > targeting > secretory pathway > vacuole (1):
- CHLRE_12g483550v5 (uncharacterized protein)
